A KEGG organism pathway
Organism: Actinomyces oris (Prokaryotes > Bacteria > Actinomycetota > Actinomyces)
The steps and any description are KEGG's general ones. This genome's genes are matched to them by orthology.

Reaction sequence 1 (genes listed for only part of it)
Step 1: L-Glutamate => 4-Aminobutanoate. Reaction R00261. No gene is listed for this step.
Step 2: 4-Aminobutanoate <=> Succinate semialdehyde. 4-Aminobutanoate + 2-Oxoglutarate <=> Succinate semialdehyde + L-Glutamate (R01648, EC 2.6.1.19). Catalysed by 4-aminobutyrate aminotransferase / (S)-3-amino-2-methylpropionate transaminase / 5-aminovalerate transaminase: AXE84_02550.
Step 3: Succinate semialdehyde => Succinate. Succinate semialdehyde + NAD+ + H2O <=> Succinate + NADH + H+ (R00713, EC 1.2.1.16). Catalysed by succinate-semialdehyde dehydrogenase / glutarate-semialdehyde dehydrogenase: AXE84_02560. Alternatively: Succinate semialdehyde + NADP+ + H2O <=> Succinate + NADPH + H+ (R00714, EC 1.2.1.16, 1.2.1.79). Catalysed by succinate-semialdehyde dehydrogenase / glutarate-semialdehyde dehydrogenase: AXE84_02560.

Further reactions
Succinate <=> Fumarate. Quinone + Succinate <=> Hydroquinone + Fumarate (R02164, EC 1.3.5.1). Catalysed by succinate dehydrogenase flavoprotein subunit: sdhA (AXE84_07215), sdhA (AXE84_01890); succinate dehydrogenase iron-sulfur subunit: AXE84_07210, AXE84_01885; succinate dehydrogenase cytochrome b subunit: AXE84_07220, AXE84_01895.
Pyruvate => Acetyl-CoA. Acetyl-CoA + Formate <=> CoA + Pyruvate (R00212, EC 2.3.1.54). Catalysed by formate C-acetyltransferase: AXE84_10485.
Pyruvate => (S)-2-Acetolactate. (S)-2-Acetolactate + CO2 <=> 2 Pyruvate (R00226, EC 2.2.1.6). Catalysed by acetolactate synthase I/II/III large subunit: AXE84_00900; acetolactate synthase I/III small subunit: AXE84_00895.

The pathway described above: Butanoate metabolism - Actinomyces oris
KEGG pathway aos00650
Class: Metabolism > Carbohydrate metabolism
